Transferases: transferring alkyl or aryl groups, other than methyl groups (EC 2.5) in the metabolic network rhea_MYCPN of Mycoplasma pneumoniae (strain ATCC 29342 / M129 / Subtype 1) (Mycoplasmoides pneumoniae)

- phosphatidylglycerol--prolipoprotein diacylglyceryl transferase: L-cysteinyl-[prolipoprotein] + a 1,2-diacyl-sn-glycero-3-phospho-(1'-sn-glycerol) <=> an S-1,2-diacyl-sn-glyceryl-L-cysteinyl-[prolipoprotein] + sn-glycerol 1-phosphate [generic compartment 1]. Genes: MP607. EC 2.5.1.145
- methionine adenosyltransferase: diphosphate + S-adenosyl-L-methionine + phosphate <=> ATP + L-methionine + H2O [generic compartment 1]. Genes: MP094. EC 2.5.1.6
